Pathway: Lipoic acid metabolism - Aricia agestis (brown argus)
KEGG pathway aage00785
Organism: Aricia agestis (brown argus) (Eukaryotes > Animals > Insects > Lepidoptera)
Projected from a reference pathway through KEGG orthologs, so not all of it need apply to this organism.
Class: Metabolism > Metabolism of cofactors and vitamins

Pyruvate oxidation, pyruvate => acetyl-CoA (module M00307, complete in this genome):
1. Pyruvate + Thiamin diphosphate => 2-(alpha-Hydroxyethyl)thiamine diphosphate. Pyruvate + Thiamin diphosphate <=> 2-(alpha-Hydroxyethyl)thiamine diphosphate + CO2 (R00014, EC 1.2.4.1). Catalysed by pyruvate dehydrogenase E1 component subunit alpha: L(b002) (121726537); pyruvate dehydrogenase E1 component subunit beta: Pdhb (121725333).
2. 2-(alpha-Hydroxyethyl)thiamine diphosphate + Enzyme N6-(lipoyl)lysine <=> [Dihydrolipoyllysine-residue acetyltransferase] S-acetyldihydrolipoyllysine + Thiamin diphosphate (R03270, EC 1.2.4.1). Catalysed by pyruvate dehydrogenase E1 component subunit alpha: L(b002); pyruvate dehydrogenase E1 component subunit beta: Pdhb.
3. [Dihydrolipoyllysine-residue acetyltransferase] S-acetyldihydrolipoyllysine => Acetyl-CoA + Enzyme N6-(dihydrolipoyl)lysine. Acetyl-CoA + Enzyme N6-(dihydrolipoyl)lysine <=> CoA + [Dihydrolipoyllysine-residue acetyltransferase] S-acetyldihydrolipoyllysine (R02569, EC 2.3.1.12). Catalysed by pyruvate dehydrogenase E2 component (dihydrolipoyllysine-residue acetyltransferase): muc (121735229).
  Alternative to steps 1-3: Pyruvate => Acetyl-CoA. Pyruvate + CoA + NAD+ <=> Acetyl-CoA + CO2 + NADH + H+ (R00209, EC 1.2.1.104). Catalysed by pyruvate dehydrogenase E1 component subunit alpha: L(b002); pyruvate dehydrogenase E1 component subunit beta: Pdhb; dihydrolipoyl dehydrogenase: DLDH (121731372); pyruvate dehydrogenase E2 component (dihydrolipoyllysine-residue acetyltransferase): muc.
4. Enzyme N6-(dihydrolipoyl)lysine <=> Enzyme N6-(lipoyl)lysine. Enzyme N6-(dihydrolipoyl)lysine + NAD+ <=> Enzyme N6-(lipoyl)lysine + NADH + H+ (R07618, EC 1.8.1.4). Catalysed by dihydrolipoyl dehydrogenase: DLDH.

Glycine cleavage system (module M00621, complete in this genome):
1. Glycine + Lipoylprotein <=> [Protein]-S8-aminomethyldihydrolipoyllysine + CO2 (R03425, EC 1.4.4.2). Catalysed by glycine cleavage system P protein (glycine dehydrogenase): 121731035.
2. [Protein]-S8-aminomethyldihydrolipoyllysine + Tetrahydrofolate <=> Dihydrolipoylprotein + 5,10-Methylenetetrahydrofolate + Ammonia (R04125, EC 2.1.2.10). Catalysed by glycine cleavage system T protein (aminomethyltransferase): 121736034.
3. Dihydrolipoylprotein <=> Lipoylprotein. Dihydrolipoylprotein + NAD+ <=> Lipoylprotein + NADH + H+ (R03815, EC 1.8.1.4). Catalysed by dihydrolipoyl dehydrogenase: DLDH.
4. From the substrate of step 2: Glycine + Tetrahydrofolate => Ammonia + 5,10-Methylenetetrahydrofolate. Glycine + Tetrahydrofolate + NAD+ <=> 5,10-Methylenetetrahydrofolate + Ammonia + CO2 + NADH + H+ (R01221, EC 1.4.1.27). Catalysed by glycine cleavage system P protein (glycine dehydrogenase): 121731035; dihydrolipoyl dehydrogenase: DLDH; glycine cleavage system T protein (aminomethyltransferase): 121736034; glycine cleavage system H protein: 121739380, 121738519.

Lipoic acid biosynthesis, animals and bacteria, octanoyl-ACP => dihydrolipoyl-H => dihydrolipoyl-E2 (module M00883, complete in this genome):
1. Octanoyl-[acp] => [Glycine cleavage system H]-N6-octanoyl-L-lysine. Octanoyl-[acp] + Glycine cleavage system H <=> [Glycine cleavage system H]-N6-octanoyl-L-lysine + Acyl-carrier protein (R12428, EC 2.3.1.181). Catalysed by lipoyl(octanoyl) transferase 2: Lipt2 (121729638).
2. [Glycine cleavage system H]-N6-octanoyl-L-lysine => Dihydrolipoylprotein. [Glycine cleavage system H]-N6-octanoyl-L-lysine + [Fe-S] cluster scaffold protein carrying a [4Fe-4S]2+ cluster + 2 S-Adenosyl-L-methionine + 2 Reduced [2Fe-2S] ferredoxin + 8 H+ <=> Dihydrolipoylprotein + [Fe-S] cluster scaffold protein + 2 Hydrogen sulfide + 4 Fe2+ + 2 L-Methionine + 2 5'-Deoxyadenosine + 2 Oxidized [2Fe-2S] ferredoxin (R12424, EC 2.8.1.8). Catalysed by lipoyl synthase: Las (121728797).
3. Dihydrolipoylprotein => Enzyme N6-(dihydrolipoyl)lysine. Dihydrolipoylprotein + Lipoyl-carrier protein E2 <=> Glycine cleavage system H + Enzyme N6-(dihydrolipoyl)lysine (R12432, EC 2.3.1.204). Catalysed by lipoyltransferase 1: Lipt1 (121730487).

Lipoic acid biosynthesis, plants and bacteria, octanoyl-ACP => dihydrolipoyl-E2/H (module M00881, partly present):
1. Octanoyl-[acp] => [Lipoyl-carrier protein E2]-N6-octanoyl-L-lysine. Octanoyl-[acp] + Lipoyl-carrier protein E2 <=> [Lipoyl-carrier protein E2]-N6-octanoyl-L-lysine + Acyl-carrier protein (R12427, EC 2.3.1.181). Catalysed by lipoyltransferase 1: Lipt1.
2. [Lipoyl-carrier protein E2]-N6-octanoyl-L-lysine => Enzyme N6-(dihydrolipoyl)lysine. [Lipoyl-carrier protein E2]-N6-octanoyl-L-lysine + [Fe-S] cluster scaffold protein carrying a [4Fe-4S]2+ cluster + 2 S-Adenosyl-L-methionine + 2 Reduced [2Fe-2S] ferredoxin + 8 H+ <=> Enzyme N6-(dihydrolipoyl)lysine + [Fe-S] cluster scaffold protein + 2 Hydrogen sulfide + 4 Fe2+ + 2 L-Methionine + 2 5'-Deoxyadenosine + 2 Oxidized [2Fe-2S] ferredoxin (R12423, EC 2.8.1.8). Catalysed by lipoyl synthase: Las.
3. From the substrate of step 1: Octanoyl-[acp] => [Glycine cleavage system H]-N6-octanoyl-L-lysine. Reaction R12428 (Lipt2), as in step 1 of module M00883.
4. [Glycine cleavage system H]-N6-octanoyl-L-lysine => Dihydrolipoylprotein. Reaction R12424 (Las), as in step 2 of module M00883.

Further reactions:
  Links Enzyme N6-(dihydrolipoyl)lysine + 2-Methylpropanoyl-CoA and [Dihydrolipoyllysine-residue (2-methylpropanoyl)transferase] S-(2-methylpropanoyl)dihydrolipoyllysine. 2-Methylpropanoyl-CoA + Enzyme N6-(dihydrolipoyl)lysine <=> CoA + [Dihydrolipoyllysine-residue (2-methylpropanoyl)transferase] S-(2-methylpropanoyl)dihydrolipoyllysine (R02662, EC 2.3.1.168). Catalysed by 2-oxoisovalerate dehydrogenase E2 component (dihydrolipoyl transacylase): Dbct (121731160).
  Links Enzyme N6-(dihydrolipoyl)lysine + (S)-2-Methylbutanoyl-CoA and [Dihydrolipoyllysine-residue (2-methylpropanoyl)transferase] S-(2-methylbutanoyl)dihydrolipoyllysine. (S)-2-Methylbutanoyl-CoA + Enzyme N6-(dihydrolipoyl)lysine <=> CoA + [Dihydrolipoyllysine-residue (2-methylpropanoyl)transferase] S-(2-methylbutanoyl)dihydrolipoyllysine (R03174, EC 2.3.1.168). Catalysed by 2-oxoisovalerate dehydrogenase E2 component (dihydrolipoyl transacylase): Dbct.
  Links Enzyme N6-(dihydrolipoyl)lysine + 3-Methylbutanoyl-CoA and [Dihydrolipoyllysine-residue (2-methylpropanoyl)transferase] S-(3-methylbutanoyl)dihydrolipoyllysine. 3-Methylbutanoyl-CoA + Enzyme N6-(dihydrolipoyl)lysine <=> CoA + [Dihydrolipoyllysine-residue (2-methylpropanoyl)transferase] S-(3-methylbutanoyl)dihydrolipoyllysine (R04097, EC 2.3.1.168). Catalysed by 2-oxoisovalerate dehydrogenase E2 component (dihydrolipoyl transacylase): Dbct.
  2-Oxoglutarate + Thiamin diphosphate => 3-Carboxy-1-hydroxypropyl-ThPP. 2-Oxoglutarate + Thiamin diphosphate <=> 3-Carboxy-1-hydroxypropyl-ThPP + CO2 (R00621, EC 1.2.4.2). Catalysed by 2-oxoglutarate dehydrogenase E1 component: Nc73EF (121730943).
  3-Carboxy-1-hydroxypropyl-ThPP + Enzyme N6-(lipoyl)lysine <=> [Dihydrolipoyllysine-residue succinyltransferase] S-succinyldihydrolipoyllysine + Thiamin diphosphate (R03316, EC 1.2.4.2). Catalysed by 2-oxoglutarate dehydrogenase E1 component: Nc73EF.
  Links Thiamin diphosphate + 3-Methyl-2-oxobutanoic acid and 2-Methyl-1-hydroxypropyl-ThPP. 3-Methyl-2-oxobutanoic acid + Thiamin diphosphate <=> 2-Methyl-1-hydroxypropyl-ThPP + CO2 (R07599, EC 1.2.4.4). Catalysed by 2-oxoisovalerate dehydrogenase E1 component subunit alpha: BckdhA (121734002); 2-oxoisovalerate dehydrogenase E1 component subunit beta: BckdhB (121727238).
  Links 2-Methyl-1-hydroxypropyl-ThPP + Enzyme N6-(lipoyl)lysine and Thiamin diphosphate + [Dihydrolipoyllysine-residue (2-methylpropanoyl)transferase] S-(2-methylpropanoyl)dihydrolipoyllysine. 2-Methyl-1-hydroxypropyl-ThPP + Enzyme N6-(lipoyl)lysine <=> [Dihydrolipoyllysine-residue (2-methylpropanoyl)transferase] S-(2-methylpropanoyl)dihydrolipoyllysine + Thiamin diphosphate (R07600, EC 1.2.4.4). Catalysed by 2-oxoisovalerate dehydrogenase E1 component subunit alpha: BckdhA; 2-oxoisovalerate dehydrogenase E1 component subunit beta: BckdhB.
  Links Thiamin diphosphate + 4-Methyl-2-oxopentanoate and 3-Methyl-1-hydroxybutyl-ThPP. 4-Methyl-2-oxopentanoate + Thiamin diphosphate <=> 3-Methyl-1-hydroxybutyl-ThPP + CO2 (R07601, EC 1.2.4.4). Catalysed by 2-oxoisovalerate dehydrogenase E1 component subunit alpha: BckdhA; 2-oxoisovalerate dehydrogenase E1 component subunit beta: BckdhB.
  Links 3-Methyl-1-hydroxybutyl-ThPP + Enzyme N6-(lipoyl)lysine and Thiamin diphosphate + [Dihydrolipoyllysine-residue (2-methylpropanoyl)transferase] S-(3-methylbutanoyl)dihydrolipoyllysine. 3-Methyl-1-hydroxybutyl-ThPP + Enzyme N6-(lipoyl)lysine <=> [Dihydrolipoyllysine-residue (2-methylpropanoyl)transferase] S-(3-methylbutanoyl)dihydrolipoyllysine + Thiamin diphosphate (R07602, EC 1.2.4.4). Catalysed by 2-oxoisovalerate dehydrogenase E1 component subunit alpha: BckdhA; 2-oxoisovalerate dehydrogenase E1 component subunit beta: BckdhB.
  Links Thiamin diphosphate + (S)-3-Methyl-2-oxopentanoic acid and 2-Methyl-1-hydroxybutyl-ThPP. (S)-3-Methyl-2-oxopentanoic acid + Thiamin diphosphate <=> 2-Methyl-1-hydroxybutyl-ThPP + CO2 (R07603, EC 1.2.4.4). Catalysed by 2-oxoisovalerate dehydrogenase E1 component subunit alpha: BckdhA; 2-oxoisovalerate dehydrogenase E1 component subunit beta: BckdhB.
  Links 2-Methyl-1-hydroxybutyl-ThPP + Enzyme N6-(lipoyl)lysine and Thiamin diphosphate + [Dihydrolipoyllysine-residue (2-methylpropanoyl)transferase] S-(2-methylbutanoyl)dihydrolipoyllysine. 2-Methyl-1-hydroxybutyl-ThPP + Enzyme N6-(lipoyl)lysine <=> [Dihydrolipoyllysine-residue (2-methylpropanoyl)transferase] S-(2-methylbutanoyl)dihydrolipoyllysine + Thiamin diphosphate (R07604, EC 1.2.4.4). Catalysed by 2-oxoisovalerate dehydrogenase E1 component subunit alpha: BckdhA; 2-oxoisovalerate dehydrogenase E1 component subunit beta: BckdhB.
  Thiamin diphosphate + 2-Oxoadipate => 4-Carboxy-1-hydroxybutyryl-ThPP. 2-Oxoadipate + Thiamin diphosphate <=> 4-Carboxy-1-hydroxybutyryl-ThPP + CO2 (R13166, EC 1.2.4.-). Catalysed by 2-oxoadipate dehydrogenase E1 component: 121725338.
  4-Carboxy-1-hydroxybutyryl-ThPP + Enzyme N6-(lipoyl)lysine <=> [Dihydrolipoyllysine-residue succinyltransferase] S-glutaryldihydrolipoyllysine + Thiamin diphosphate (R13167, EC 1.2.4.-). Catalysed by 2-oxoadipate dehydrogenase E1 component: 121725338.
  [Dihydrolipoyllysine-residue succinyltransferase] S-glutaryldihydrolipoyllysine => Enzyme N6-(dihydrolipoyl)lysine + Glutaryl-CoA. Glutaryl-CoA + Enzyme N6-(dihydrolipoyl)lysine <=> CoA + [Dihydrolipoyllysine-residue succinyltransferase] S-glutaryldihydrolipoyllysine (R02571, EC 2.3.1.61). Catalysed by 2-oxoglutarate dehydrogenase E2 component (dihydrolipoamide succinyltransferase): 121740613.
  [Dihydrolipoyllysine-residue succinyltransferase] S-succinyldihydrolipoyllysine => Succinyl-CoA + Enzyme N6-(dihydrolipoyl)lysine. Succinyl-CoA + Enzyme N6-(dihydrolipoyl)lysine <=> CoA + [Dihydrolipoyllysine-residue succinyltransferase] S-succinyldihydrolipoyllysine (R02570, EC 2.3.1.61). Catalysed by 2-oxoglutarate dehydrogenase E2 component (dihydrolipoamide succinyltransferase): 121740613.
  Lipoyl-AMP => Enzyme N6-(lipoyl)lysine. Lipoyl-AMP + Lipoyl-carrier protein E2 <=> Enzyme N6-(lipoyl)lysine + AMP (R12450). Catalysed by lipoyltransferase 1: Lipt1.

Modules complete in this genome:
  Glycine cleavage system (M00621)
  Pyruvate oxidation, pyruvate => acetyl-CoA (M00307)
  Lipoic acid biosynthesis, eukaryotes, octanoyl-ACP => dihydrolipoyl-H (M00882)
  Lipoic acid biosynthesis, animals and bacteria, octanoyl-ACP => dihydrolipoyl-H => dihydrolipoyl-E2 (M00883)
